Isoprenoid biosynthesis in Chitiniphilus CD1

Genome GCF_025642115.1 (Betaproteobacteria); 11 of 18 orthologous groups present.

- GpsA, Glycerol-3-phosphate dehydrogenase (COG0240; EC 1.1.1.94): N8I74_RS17105 (WP_263124373.1, 330 aa)
  (1) sn-glycerol 3-phosphate + NAD(+) = dihydroxyacetone phosphate + NADH + H(+). (2) sn-glycerol 3-phosphate + NADP(+) = dihydroxyacetone phosphate + NADPH + H(+)
- PksG, 3-hydroxy-3-methylglutaryl CoA synthase (COG3425; EC 2.3.3.10): N8I74_RS03985 (WP_308445889.1, 417 aa)
  acetoacetyl-CoA + acetyl-CoA + H2O = (3S)-3-hydroxy-3-methylglutaryl-CoA + CoA + H(+)
- Idi, Isopentenyldiphosphate isomerase (COG1443; EC 5.3.3.2): N8I74_RS10185 (WP_263122917.1, 266 aa)
  isopentenyl diphosphate = dimethylallyl diphosphate
- LldD, Isopentenyl-diphosphate delta-isomerase (COG1304; EC 5.3.3.2): N8I74_RS12505 (WP_263123440.1, 391 aa)
  isopentenyl diphosphate = dimethylallyl diphosphate
- Dxr, 1-deoxy-D-xylulose 5-phosphate reductoisomerase (COG0743; EC 1.1.1.267): N8I74_RS13425 (WP_263123611.1, 407 aa)
  2-C-methyl-D-erythritol 4-phosphate + NADP(+) = 1-deoxy-D-xylulose 5-phosphate + NADPH + H(+)
- IspA, Geranylgeranyl pyrophosphate synthase (COG0142; EC 2.5.1.10): N8I74_RS03465 (WP_263126708.1, 309 aa), N8I74_RS16510 (WP_263124232.1, 296 aa)
  isopentenyl diphosphate + (2E)-geranyl diphosphate = (2E,6E)-farnesyl diphosphate + diphosphate
- IspD, 2-C-methyl-D-erythritol 4-phosphate cytidylyltransferase (COG1211; EC 2.7.7.60): N8I74_RS14360 (WP_263123791.1, 266 aa)
  2-C-methyl-D-erythritol 4-phosphate + CTP + H(+) = 4-CDP-2-C-methyl-D-erythritol + diphosphate
- IspE, 4-diphosphocytidyl-2-C-methyl-D-erythritol 2-phosphate synthase (COG1947; EC 2.7.1.148): N8I74_RS03850 (WP_263125603.1, 284 aa)
  4-CDP-2-C-methyl-D-erythritol + ATP = 4-CDP-2-C-methyl-D-erythritol 2-phosphate + ADP + H(+)
- IspF, 2-C-methyl-D-erythritol 2,4-cyclodiphosphate synthase (COG0245; EC 4.6.1.12): N8I74_RS14365 (WP_308445893.1, 159 aa)
  4-CDP-2-C-methyl-D-erythritol 2-phosphate = 2-C-methyl-D-erythritol 2,4-cyclic diphosphate + CMP
- IspG, 4-hydroxy-3-methylbut-2-enyl diphosphate synthase IspG/GcpE (COG0821; EC 1.17.7.1;EC 1.17.7.3): N8I74_RS13135 (WP_263123553.1, 423 aa)
  (2E)-4-hydroxy-3-methylbut-2-enyl diphosphate + 2 oxidized [2Fe-2S]-[ferredoxin] + H2O = 2-C-methyl-D-erythritol 2,4-cyclic diphosphate + 2 reduced [2Fe-2S]-[ferredoxin] + H(+); (2E)-4-hydroxy-3-methylbut-2-enyl diphosphate + oxidized [flavodoxin] + H2O + 2 H(+) = 2-C-methyl-D-erythritol 2,4-cyclic diphosphate + reduced [flavodoxin]
- IspH, 4-Hydroxy-3-methylbut-2-enyl diphosphate reductase IspH (COG0761; EC 1.17.7.4): N8I74_RS11700 (WP_263123284.1, 306 aa)
  (1) isopentenyl diphosphate + 2 oxidized [2Fe-2S]-[ferredoxin] + H2O = (2E)-4-hydroxy-3-methylbut-2-enyl diphosphate + 2 reduced [2Fe-2S]-[ferredoxin] + 2 H(+). (2) dimethylallyl diphosphate + 2 oxidized [2Fe-2S]-[ferredoxin] + H2O = (2E)-4-hydroxy-3-methylbut-2-enyl diphosphate + 2 reduced [2Fe-2S]-[ferredoxin] + 2 H(+)
Not found in this genome: GlpA (COG0578), DAK1 (COG2376), GldA (COG0371), HMG1 (COG1257), ERG12 (COG1577), ERG8 (COG3890), MVD1 (COG3407)
